Arginine biosynthesis - Planococcus liqunii
KEGG pathway pliq00220
Organism: Planococcus liqunii (Prokaryotes > Bacteria > Bacilli > Planococcus)
Genes are placed on KEGG's reference pathway by orthology. The organism may not use every step.
Only part of this genome's gene assignments is listed here.
Class: Metabolism > Amino acid metabolism

[Arginine biosynthesis, ornithine => arginine (module M00844, complete in this genome)]
1. Carbamoyl phosphate + L-Ornithine => L-Citrulline. Carbamoyl phosphate + L-Ornithine <=> Orthophosphate + L-Citrulline (R01398, EC 2.1.3.3). Catalysed by ornithine carbamoyltransferase: argF (QWY22_00300).
2. L-Citrulline + L-Aspartate => N-(L-Arginino)succinate. ATP + L-Citrulline + L-Aspartate <=> AMP + Diphosphate + N-(L-Arginino)succinate (R01954, EC 6.3.4.5). Catalysed by argininosuccinate synthase: QWY22_08735.
3. N-(L-Arginino)succinate => L-Arginine + Fumarate. N-(L-Arginino)succinate <=> Fumarate + L-Arginine (R01086, EC 4.3.2.1). Catalysed by argininosuccinate lyase: argH (QWY22_08740).

[Ornithine-ammonia cycle (module M00978, partly present)]
1. Ammonia => L-Glutamine. ATP + L-Glutamate + Ammonia <=> ADP + Orthophosphate + L-Glutamine (R00253, EC 6.3.1.2). Catalysed by glutamine synthetase: glnA (QWY22_12380).
2. L-Glutamine => Carbamoyl phosphate. 2 ATP + L-Glutamine + HCO3- + H2O <=> 2 ADP + Orthophosphate + L-Glutamate + Carbamoyl phosphate (R00575, EC 6.3.5.5). Catalysed by carbamoyl-phosphate synthase large subunit: QWY22_00305, carB (QWY22_12945); carbamoyl-phosphate synthase small subunit: QWY22_00310, QWY22_12950.
3. Carbamoyl phosphate => L-Citrulline. Reaction R01398 (argF), as in step 1 of module M00844.
4. L-Citrulline => N-(L-Arginino)succinate. Reaction R01954 (QWY22_08735), as in step 2 of module M00844.
5. N-(L-Arginino)succinate => L-Arginine. Reaction R01086 (argH), as in step 3 of module M00844.
6. L-Arginine => CO2 + Ammonia. Reaction R13308.

[Further reactions]
  L-Arginine => L-Ornithine + Urea. L-Arginine + H2O <=> L-Ornithine + Urea (R00551, EC 3.5.3.1). Catalysed by arginase: rocF (QWY22_00925).
  L-Glutamate <=> Ammonia. L-Glutamate + NAD+ + H2O <=> 2-Oxoglutarate + Ammonia + NADH + H+ (R00243, EC 1.4.1.2). Catalysed by glutamate dehydrogenase: QWY22_06510.
  L-Glutamate <=> Ammonia. L-Glutamate + NADP+ + H2O <=> 2-Oxoglutarate + Ammonia + NADPH + H+ (R00248, EC 1.4.1.4). Catalysed by glutamate dehydrogenase (NADP+): QWY22_01840, gdhA (QWY22_04220).
  L-Arginine <=> L-Citrulline. 2 L-Arginine + 3 Reduced flavodoxin + 4 Oxygen <=> 2 L-Citrulline + 2 Nitric oxide + 3 Oxidized flavodoxin + 4 H2O (R11711, EC 1.14.14.47). Catalysed by nitric-oxide synthase, bacterial: QWY22_16600.
  L-Glutamine => Ammonia. L-Glutamine + H2O <=> L-Glutamate + Ammonia (R00256, EC 3.5.1.2, 6.3.5.5). Catalysed by glutaminase: glsA (QWY22_16345); carbamoyl-phosphate synthase large subunit: QWY22_00305, carB; carbamoyl-phosphate synthase small subunit: QWY22_00310, QWY22_12950; phosphoribosylformylglycinamidine synthase subunit PurQ / glutaminase: purQ (QWY22_05045).
  2-Oxoglutarate => L-Glutamate. L-Aspartate + 2-Oxoglutarate <=> Oxaloacetate + L-Glutamate (R00355, EC 2.6.1.1). Catalysed by aspartate aminotransferase: QWY22_11785.

[Modules complete in this genome]
  Arginine biosynthesis, ornithine => arginine (M00844)
